Other glycan degradation - Neodiprion pinetum (white pine sawfly)
KEGG pathway npt00511
Organism: Neodiprion pinetum (white pine sawfly) (Eukaryotes > Animals > Insects > Hymenoptera)
The steps and any description are KEGG's general ones. This genome's genes are matched to them by orthology.
Class: Metabolism > Glycan biosynthesis and metabolism

Genes:
- 124220412: beta-galactosidase isoform X1 [K12309; EC 3.2.1.23]
- 124211835: chitooligosaccharidolytic beta-N-acetylglucosaminidase [K12373; EC 3.2.1.52]
- Hexo1 (124216602): chitooligosaccharidolytic beta-N-acetylglucosaminidase [K12373; EC 3.2.1.52]
- 124219299: beta-hexosaminidase subunit alpha [K12373; EC 3.2.1.52]
- 124211678: hexosaminidase
- 124224910: hexosaminidase
- fdl (124220892): probable beta-hexosaminidase fdl isoform X1 [K20730; EC 3.2.1.52]
- alpha-Man-IIb (124216747): alpha-mannosidase 2 [K01191; EC 3.2.1.24]
- LManII (124216647): lysosomal alpha-mannosidase isoform X2 [K12311; EC 3.2.1.24]
- 124219781: beta-mannosidase [K01192; EC 3.2.1.25]
- Fuca (124212929): alpha-L-fucosidase isoform X1 [K01206; EC 3.2.1.51]
- 124213206: N(4)-(Beta-N-acetylglucosaminyl)-L-asparaginase [K01444; EC 3.5.1.26]
- 124214523: lysosomal acid glucosylceramidase-like [K01201; EC 3.2.1.45]
- 124214686: lysosomal acid glucosylceramidase-like [K01201; EC 3.2.1.45]
- 124214715: lysosomal acid glucosylceramidase-like isoform X1 [K01201; EC 3.2.1.45]
- 124214716: lysosomal acid glucosylceramidase-like [K01201; EC 3.2.1.45]
- 124214795: lysosomal acid glucosylceramidase-like [K01201; EC 3.2.1.45]
- 124215125: lysosomal acid glucosylceramidase-like isoform X1 [K01201; EC 3.2.1.45]
- 124215126: lysosomal acid glucosylceramidase-like [K01201; EC 3.2.1.45]
- 124215361: lysosomal acid glucosylceramidase-like [K01201; EC 3.2.1.45]
- 124215364: lysosomal acid glucosylceramidase-like [K01201; EC 3.2.1.45]
- 124215695: lysosomal acid glucosylceramidase-like [K01201; EC 3.2.1.45]
- 124215905: lysosomal acid glucosylceramidase-like isoform X1 [K01201; EC 3.2.1.45]
- 124223883: non-lysosomal glucosylceramidase isoform X1 [K17108; EC 3.2.1.45]
